Oxidative phosphorylation - Arenibacter antarcticus
KEGG pathway aanr00190
Organism: Arenibacter antarcticus (Prokaryotes > Bacteria > Bacteroidota > Arenibacter)
Projected from a reference pathway through KEGG orthologs, so not all of it need apply to this organism.
Only part of this genome's gene assignments is listed here.
Class: Metabolism > Energy metabolism

[Reactions]
Succinate + Quinone => Fumarate + Hydroquinone. Quinone + Succinate <=> Hydroquinone + Fumarate (R02164, EC 1.3.5.1). Catalysed by succinate dehydrogenase flavoprotein subunit: frdA (KCTC52924_01268); succinate dehydrogenase iron-sulfur subunit: frdB (KCTC52924_01267); succinate dehydrogenase cytochrome b subunit: KCTC52924_01269.

[Other genes on the map]
KCTC52924_02856: hypothetical protein [K00404; EC 7.1.1.9]
petJ_7 (KCTC52924_02855): cytochrome c oxidase cbb3-type subunit II [K00405]
petJ_4 (KCTC52924_00775): cytochrome c oxidase cbb3-type subunit III [K00406]
cydA (KCTC52924_03239): cytochrome bd ubiquinol oxidase subunit I [K00425; EC 7.1.1.7]
cydB (KCTC52924_03238): cytochrome bd ubiquinol oxidase subunit II [K00426; EC 7.1.1.7]
ppk (KCTC52924_02576): polyphosphate kinase [K00937; EC 2.7.4.1]
ppa (KCTC52924_00501): inorganic pyrophosphatase [K01507; EC 3.6.1.1]
atpB_1 (KCTC52924_01236): F-type H+-transporting ATPase subunit a [K02108]
atpB_2 (KCTC52924_03625): F-type H+-transporting ATPase subunit a [K02108]
atpF_1 (KCTC52924_01238): F-type H+-transporting ATPase subunit b [K02109]
atpF_2 (KCTC52924_03623): F-type H+-transporting ATPase subunit b [K02109]
atpH_1 (KCTC52924_01237): F-type H+-transporting ATPase subunit c [K02110]
atpE (KCTC52924_03624): F-type H+-transporting ATPase subunit c [K02110]
atpA_1 (KCTC52924_01240): F-type H+/Na+-transporting ATPase subunit alpha [K02111; EC 7.1.2.2, 7.2.2.1]
atpA_2 (KCTC52924_03622): F-type H+/Na+-transporting ATPase subunit alpha [K02111; EC 7.1.2.2, 7.2.2.1]
atpD_1 (KCTC52924_01599): F-type H+/Na+-transporting ATPase subunit beta [K02112; EC 7.1.2.2, 7.2.2.1]
atpD_2 (KCTC52924_03629): F-type H+/Na+-transporting ATPase subunit beta [K02112; EC 7.1.2.2, 7.2.2.1]
atpH_2 (KCTC52924_01239): F-type H+-transporting ATPase subunit delta [K02113]
atpC_1 (KCTC52924_01600): F-type H+-transporting ATPase subunit epsilon [K02114]
atpC_2 (KCTC52924_03628): F-type H+-transporting ATPase subunit epsilon [K02114]
atpG_1 (KCTC52924_01241): F-type H+-transporting ATPase subunit gamma [K02115]
atpG_2 (KCTC52924_03621): F-type H+-transporting ATPase subunit gamma [K02115]
ctaB (KCTC52924_00627): heme o synthase [K02257; EC 2.5.1.141]
ctaA (KCTC52924_02460): heme a synthase [K02259; EC 1.17.99.9]
coxN (KCTC52924_00639): cytochrome c oxidase subunit I [K02274; EC 7.1.1.9]

[Modules complete in this genome]
Cytochrome c oxidase, cbb3-type (M00156)
Cytochrome c oxidase, prokaryotes (M00155)
F-type ATPase, prokaryotes and chloroplasts (M00157)
